Organism: Pandoraea anapnoica. Proteins placed by automatic annotation (unreviewed entries).

Sub-pathway: 7,8-diaminononanoate from 8-amino-7-oxononanoate (SAM route)
Step 1 of 1: adenosylmethionine--8-amino-7-oxononanoate transaminase (EC 2.6.1.62). Genes: bioA (PAN31117_00190, A0A5E4ZGR2)
  (8S)-8-amino-7-oxononanoate + S-adenosyl-L-methionine = S-adenosyl-4-methylsulfanyl-2-oxobutanoate + (7R,8S)-7,8-diammoniononanoate [RHEA:16861]

Sub-pathway: biotin from 7,8-diaminononanoate
Step 1 of 2: dethiobiotin synthase (EC 6.3.3.3). Genes: bioD (PAN31117_00188, A0A5E4ZHI0)
  (7R,8S)-7,8-diammoniononanoate + CO2 + ATP = (4R,5S)-dethiobiotin + ADP + phosphate + 3 H(+) [RHEA:15805]
Step 2 of 2: biotin synthase (EC 2.8.1.6). Genes: bioB (PAN31117_00187, A0A5E4ZIQ6)
  (4R,5S)-dethiobiotin + (sulfur carrier)-SH + 2 reduced [2Fe-2S]-[ferredoxin] + 2 S-adenosyl-L-methionine = (sulfur carrier)-H + biotin + 2 5'-deoxyadenosine + 2 L-methionine + 2 oxidized [2Fe-2S]-[ferredoxin] [RHEA:22060]

Not placed at a step:
Member: malonyl-[acyl-carrier protein] O-methyltransferase (EC 2.1.1.197). Genes: bioC (PAN31117_00283, A0A5E4ZGP6)
  malonyl-[ACP] + S-adenosyl-L-methionine = malonyl-[ACP] methyl ester + S-adenosyl-L-homocysteine [RHEA:17105]
Member: 8-amino-7-oxononanoate synthase (EC 2.3.1.47). Genes: bioF (PAN31117_00189, A0A5E4ZFW5)
  6-carboxyhexanoyl-[ACP] + L-alanine + H(+) = (8S)-8-amino-7-oxononanoate + holo-[ACP] + CO2 [RHEA:42288]

Pathway: biotin biosynthesis (cofactor biosynthesis) in Pandoraea anapnoica.
